AGORA2 Citrobacter portucalensis P10159: Thiamine metabolism
Organism: Citrobacter portucalensis P10159
9 reactions and 9 genes.

reaction | equation | compartment | EC | gene rule | PMID
AHMMPS: 4-amino-5-hydroxymethyl-2-methylpyrimidine synthetase | 5-amino-1-(5-phospho-D-ribosyl)imidazole + H2O => 4-Amino-5-hydroxymethyl-2-methylpyrimidine + glycolaldehyde + 0.5 O2 + phosphate | cytosol | - | Citrobacter_portucalensis_P10159__.RAST.CDS.3055 | -
HMPK1: hydroxymethylpyrimidine kinase (ATP) | 4-Amino-5-hydroxymethyl-2-methylpyrimidine + ATP => 4-Amino-2-methyl-5-phosphomethylpyrimidine + ADP + H+ | cytosol | 2.7.1.49 | Citrobacter_portucalensis_P10159__.RAST.CDS.4548 | -
PMPK: phosphomethylpyrimidine kinase | 4-Amino-2-methyl-5-phosphomethylpyrimidine + ATP => 2-Methyl-4-amino-5-hydroxymethylpyrimidine diphosphate + ADP | cytosol | 2.7.4.7 | Citrobacter_portucalensis_P10159__.RAST.CDS.4548 | -
TMPPP: thiamine-phosphate diphosphorylase | 2-Methyl-4-amino-5-hydroxymethylpyrimidine diphosphate + 4-Methyl-5-(2-phosphoethyl)-thiazole + H+ => Diphosphate + Thiamin monophosphate | cytosol | 2.5.1.3 | Citrobacter_portucalensis_P10159__.RAST.CDS.3054 | -
TMPK: thiamine-phosphate kinase | ATP + Thiamin monophosphate => ADP + Thiamine diphosphate | cytosol | 2.7.4.16 | Citrobacter_portucalensis_P10159__.RAST.CDS.1680 | -
AMPMS2: 4-amino-2-methyl-5-phosphomethylpyrimidine synthetase | 5-amino-1-(5-phospho-D-ribosyl)imidazole + H2O + NAD+ => 4-Amino-2-methyl-5-phosphomethylpyrimidine + 2 Formate + 3 H+ + NADH | cytosol | - | - | -
HETZK: hydroxyethylthiazole kinase | 4-Methyl-5-(2-hydroxyethyl)-thiazole + ATP => 4-Methyl-5-(2-phosphoethyl)-thiazole + ADP + H+ | cytosol | 2.7.1.50 | Citrobacter_portucalensis_P10159__.RAST.CDS.4547 | -
THZPSN: thiazole phosphate synthesis | ATP + L-cysteine + 1-deoxy-D-xylulose 5-phosphate + L-tyrosine => 4-Hydroxy-benzyl alcohol + 4-Methyl-5-(2-phosphoethyl)-thiazole + L-alanine + AMP + CO2 + H2O + H+ + Diphosphate | cytosol | - | unknown gene and Citrobacter_portucalensis_P10159__.RAST.CDS.3053 and Citrobacter_portucalensis_P10159__.RAST.CDS.3051 and Citrobacter_portucalensis_P10159__.RAST.CDS.3052 and unknown genes | -
TMK: thiamine kinase | ATP + Thiamin => ADP + H+ + Thiamin monophosphate | cytosol | 2.7.1.89 | Citrobacter_portucalensis_P10159__.RAST.CDS.829 | -

Genes: Citrobacter_portucalensis_P10159__.RAST.CDS.3055, Citrobacter_portucalensis_P10159__.RAST.CDS.4547, Citrobacter_portucalensis_P10159__.RAST.CDS.4548, Citrobacter_portucalensis_P10159__.RAST.CDS.3053, Citrobacter_portucalensis_P10159__.RAST.CDS.3051, Citrobacter_portucalensis_P10159__.RAST.CDS.3052, Citrobacter_portucalensis_P10159__.RAST.CDS.829, Citrobacter_portucalensis_P10159__.RAST.CDS.1680, Citrobacter_portucalensis_P10159__.RAST.CDS.3054